RNA biosynthesis > RNA polymerase II-dependent transcription > transcription co-activation > MEDIATOR complex > tail module > component MED15
Marchantia polymorpha, MapMan bin assignment (PLAZA 5.0)

Identifier: 15.3.4.4.3.5
Parent bin: RNA biosynthesis > RNA polymerase II-dependent transcription > transcription co-activation > MEDIATOR complex > tail module

Genes assigned to this bin (1):
- Mapoly0012s0015
